MapMan bin: Cytoskeleton organisation > microfilament network > actin polymerisation > Arp2/3 actin polymerization initiation complex > component ArpC4
Species: Zoysia japonica ssp. nagirizaki
Database: MapMan bin assignment (PLAZA 5.0)
Identifier: 20.2.2.1.6
Parent bin: Cytoskeleton organisation > microfilament network > actin polymerisation > Arp2/3 actin polymerization initiation complex

Genes assigned to this bin (1):
- Zjn_sc00013.1.g05070.1.sm.mkhc
